L-arginine biosynthesis in Sphingopyxis italica

Class: Amino-acid biosynthesis. Proteins placed by automatic annotation (unreviewed entries).

Sub-pathway: N(2)-acetyl-L-ornithine from L-glutamate
Step 1 of 4: amino-acid N-acetyltransferase (EC 2.3.1.1); glutamate N-acetyltransferase (EC 2.3.1.35). Genes: argJ (GGR90_000887, A0A7X5XP98)
  L-glutamate + acetyl-CoA = N-acetyl-L-glutamate + CoA + H(+) [RHEA:24292]
  N(2)-acetyl-L-ornithine + L-glutamate = N-acetyl-L-glutamate + L-ornithine [RHEA:15349]
Step 2 of 4: acetylglutamate kinase (EC 2.7.2.8). Genes: argB (GGR90_001493, A0A7X6B8T0)
  N-acetyl-L-glutamate + ATP = N-acetyl-L-glutamyl 5-phosphate + ADP [RHEA:14629]
Step 3 of 4: N-acetyl-gamma-glutamyl-phosphate reductase (EC 1.2.1.38). Genes: argC (GGR90_002444, A0A7X5XS15)
  N-acetyl-L-glutamate 5-semialdehyde + phosphate + NADP(+) = N-acetyl-L-glutamyl 5-phosphate + NADPH + H(+) [RHEA:21588]
Step 4 of 4: acetylornithine transaminase (EC 2.6.1.11). Genes: argD (GGR90_001639, A0A7X6B8M9)
  N(2)-acetyl-L-ornithine + 2-oxoglutarate = N-acetyl-L-glutamate 5-semialdehyde + L-glutamate [RHEA:18049]

Sub-pathway: carbamoyl phosphate from bicarbonate
Step 1 of 1: carbamoyl-phosphate synthase (glutamine-hydrolyzing) (EC 6.3.5.5). Genes: carA (GGR90_002905, A0A7X5XUW7)
  hydrogencarbonate + L-glutamine + 2 ATP + H2O = carbamoyl phosphate + L-glutamate + 2 ADP + phosphate + 2 H(+) [RHEA:18633]
  L-glutamine + H2O = L-glutamate + NH4(+) [RHEA:15889]
Step 1 of 1: carbamoyl-phosphate synthase (glutamine-hydrolyzing) (EC 6.3.5.5); carbamoyl-phosphate synthase (ammonia) (EC 6.3.4.16). Genes: carB (GGR90_002903, A0A7X6B9V4)
  hydrogencarbonate + L-glutamine + 2 ATP + H2O = carbamoyl phosphate + L-glutamate + 2 ADP + phosphate + 2 H(+) [RHEA:18633]
  hydrogencarbonate + NH4(+) + 2 ATP = carbamoyl phosphate + 2 ADP + phosphate + 2 H(+) [RHEA:18029]

Sub-pathway: L-arginine from L-ornithine and carbamoyl phosphate
Step 2 of 3: argininosuccinate synthase (EC 6.3.4.5). Genes: argG (GGR90_002574, A0A7X6B933)
  L-citrulline + L-aspartate + ATP = 2-(N(omega)-L-arginino)succinate + AMP + diphosphate + H(+) [RHEA:10932]
Step 3 of 3: argininosuccinate lyase (EC 4.3.2.1). Genes: argH (GGR90_000509, A0A7X5XR14)
  2-(N(omega)-L-arginino)succinate = fumarate + L-arginine [RHEA:24020]
